EMBL GEMs Alkalilimnicola ehrlichii MLHE 1: Glycine and Serine Metabolism
Organism: Alkalilimnicola ehrlichii MLHE 1
7 reactions and 9 genes.
The model file names no subsystems; reactions are grouped by the subsystem or pathway that their identifiers have in BiGG, VMH, KEGG or MetaCyc, so a group may be only a fragment of its pathway.

1. Glycerate kinase, EC 2.7.1.31
   ATP + (R)-Glycerate => D-Glycerate 2-phosphate + ADP + H+  (cytosol)
   Genes: WP_011629063.1

2. Phosphoglycerate dehydrogenase, EC 1.1.1.95
   3-Phospho-D-glycerate + NAD+ => 3-Phosphohydroxypyruvate + H+ + NADH  (cytosol)
   Genes: WP_011628674.1

3. Phosphoserine transaminase, EC 2.6.1.52
   3-Phosphohydroxypyruvate + L-Glutamate => 2-Oxoglutarate + O-Phospho-L-serine  (cytosol)
   Genes: WP_011628673.1

4. Phosphoserine phosphatase (L-serine), EC 3.1.3.3
   H2O + O-Phospho-L-serine => Phosphate + L-Serine  (cytosol)
   Genes: WP_011628120.1 or WP_011629369.1 or WP_011629777.1 or WP_041717876.1

5. Glycine hydroxymethyltransferase, reversible, EC 2.1.2.1
   L-Serine + 5,6,7,8-Tetrahydrofolate <=> Glycine + H2O + 5,10-Methylenetetrahydrofolate  (cytosol)
   Genes: WP_011628124.1

6. Glycine C-acetyltransferase, EC 2.3.1.37
   Acetyl-CoA + Glycine <=> L-2-Amino-3-oxobutanoate + CoA  (cytosol)

7. L-serine deaminase, EC 4.3.1.19
   L-Serine => Ammonium + Pyruvate  (cytosol)
   Genes: WP_011627840.1